L-histidine degradation into L-glutamate in Rhizobium gallicum bv. gallicum R602sp

Class: Amino-acid degradation. Proteins placed by automatic annotation (unreviewed entries).

Sub-pathway: N-formimidoyl-L-glutamate from L-histidine
Step 1 of 3: histidine ammonia-lyase (EC 4.3.1.3). Genes: hutH (RGR602_PC01206, A0A0B4XDS4)
  L-histidine = trans-urocanate + NH4(+) [RHEA:21232]
Step 2 of 3: urocanate hydratase (EC 4.2.1.49). Genes: hutU-1 (RGR602_CH00370, A0A0B4WXP0), hutU-2 (RGR602_PC01207, A0A0B4XFH8)
  4-imidazolone-5-propanoate = trans-urocanate + H2O [RHEA:13101]
Step 3 of 3: imidazolonepropionase (EC 3.5.2.7). Genes: hutI (RGR602_PC01205, A0A0B4XEN3)
  4-imidazolone-5-propanoate + H2O = N-formimidoyl-L-glutamate [RHEA:23660]
